MapMan bin: Cell cycle organisation > mitosis and meiosis > meiotic recombination > meiotic crossover > FIGL1-FLIP meiotic crossover regulator complex
Species: Calamus simplicifolius
Database: MapMan bin assignment (PLAZA 5.0)
Identifier: 13.3.5.5.5
Parent bin: Cell cycle organisation > mitosis and meiosis > meiotic recombination > meiotic crossover
Child terms with annotated genes: Cell cycle organisation > mitosis and meiosis > meiotic recombination > meiotic crossover > FIGL1-FLIP meiotic crossover regulator complex > ATPase component FIGL1 (1); Cell cycle organisation > mitosis and meiosis > meiotic recombination > meiotic crossover > FIGL1-FLIP meiotic crossover regulator complex > component FLIP (1)

Cell cycle organisation > mitosis and meiosis > meiotic recombination > meiotic crossover > FIGL1-FLIP meiotic crossover regulator complex > ATPase component FIGL1 (1):
CALSI_Maker00010405

Cell cycle organisation > mitosis and meiosis > meiotic recombination > meiotic crossover > FIGL1-FLIP meiotic crossover regulator complex > component FLIP (1):
CALSI_Maker00029519
